Pathway: Histidine metabolism - Hoylesella buccalis
KEGG pathway pbuc00340
Organism: Hoylesella buccalis (Prokaryotes > Bacteria > Bacteroidota > Hoylesella)
Projected from a reference pathway through KEGG orthologs, so not all of it need apply to this organism.
Class: Metabolism > Amino acid metabolism

Histidine degradation, histidine => N-formiminoglutamate => glutamate (module M00045, complete in this genome)
1. L-Histidine => Urocanate. L-Histidine <=> Urocanate + Ammonia (R01168, EC 4.3.1.3). Catalysed by histidine ammonia-lyase: hutH (LK429_11280).
2. Urocanate => 4-Imidazolone-5-propanoate. 4-Imidazolone-5-propanoate <=> Urocanate + H2O (R02914, EC 4.2.1.49). Catalysed by urocanate hydratase: LK429_11275.
3. 4-Imidazolone-5-propanoate => N-Formimino-L-glutamate. 4-Imidazolone-5-propanoate + H2O <=> N-Formimino-L-glutamate (R02288, EC 3.5.2.7). Catalysed by imidazolonepropionase: hutI (LK429_11285).
4. N-Formimino-L-glutamate => N-Formyl-L-glutamate. Reaction R02286. No gene is listed for this step.
5. N-Formyl-L-glutamate => L-Glutamate. Reaction R00525. No gene is listed for this step.
  Alternative to steps 4-5: N-Formimino-L-glutamate <=> L-Glutamate. 5-Formiminotetrahydrofolate + L-Glutamate <=> Tetrahydrofolate + N-Formimino-L-glutamate (R02287, EC 2.1.2.5). Catalysed by glutamate formiminotransferase / formiminotetrahydrofolate cyclodeaminase: ftcD (LK429_11270).

Further reactions
  3-(Imidazol-4-yl)-2-oxopropyl phosphate <=> L-Histidinol phosphate. L-Histidinol phosphate + 2-Oxoglutarate <=> 3-(Imidazol-4-yl)-2-oxopropyl phosphate + L-Glutamate (R03243, EC 2.6.1.9). Catalysed by histidinol-phosphate aminotransferase: hisC (LK429_08225).

Modules complete in this genome
  Histidine degradation, histidine => N-formiminoglutamate => glutamate (M00045)
